Ubiquinone biosynthesis in Natronosalvus vescus CGA3

Genome GCF_023973145.1 (Euryarchaeota); 3 of 9 orthologous groups present.

- UbiA, 4-hydroxybenzoate polyprenyltransferase (COG0382; EC 2.5.1.39): NGM68_RS05270 (WP_252700600.1, 281 aa), NGM68_RS12140 (WP_252698469.1, 294 aa)
- AarF, Probable protein kinase of UbiI (COG0661): NGM68_RS06505 (WP_252701390.1, 534 aa)
- UbiG, 2-polyprenyl-6-hydroxyphenol methylase (COG2227; EC 2.1.1.222): NGM68_RS15340 (WP_252699105.1, 227 aa)
Not found in this genome: UbiC (COG3161), UbiD (COG0043), UbiX (COG0163), UbiH (COG0654), COQ7 (COG2941), COQ4 (COG5031)
